One subsystem of EMBL GEMs Litoreibacter albidus DSM 26922, a genome-scale metabolic model of Litoreibacter albidus DSM 26922: 76 reactions and 3 genes.
The model file names no subsystems; reactions are grouped by the subsystem or pathway that their identifiers have in BiGG, VMH, KEGG or MetaCyc, so a group may be only a fragment of its pathway.

1. 23cAMP transport via diffusion (extracellular to periplasm)
   2',3'-Cyclic AMP [extracellular space] <-> 2',3'-Cyclic AMP [periplasm]

2. 23cCMP transport via diffusion (extracellular to periplasm)
   2',3'-Cyclic CMP [extracellular space] <-> 2',3'-Cyclic CMP [periplasm]

3. 23cGMP transport via diffusion (extracellular to periplasm)
   2',3'-Cyclic GMP [extracellular space] <-> 2',3'-Cyclic GMP [periplasm]

4. 23cUMP transport via diffusion (extracellular to periplasm)
   2',3'-Cyclic UMP [extracellular space] <-> 2',3'-Cyclic UMP [periplasm]

5. 3 hydroxyphenylacetic acid transport via diffusion extracellular to periplasm
   3 Hydroxyphenylacetic acid [extracellular space] <-> 3 Hydroxyphenylacetic acid [periplasm]
   Genes: WP_089948556.1

6. Acetate transport via diffusion (extracellular to periplasm)
   Acetate [extracellular space] <-> Acetate [periplasm]
   Genes: WP_089948916.1

7. GlcNAc-anhMurNAc transport via diffusion (extracellular to periplasm)
   N-Acetyl-D-glucosamine(anhydrous)N-Acetylmuramic acid [extracellular space] <-> N-Acetyl-D-glucosamine(anhydrous)N-Acetylmuramic acid [periplasm]

8. L-aspartate transport via diffusion (extracellular to periplasm)
   L-Aspartate [extracellular space] <-> L-Aspartate [periplasm]

9. Butanesulfonate transport via diffusion (extracellular to periplasm)
   Butanesulfonate [extracellular space] <-> Butanesulfonate [periplasm]
   Genes: WP_089948916.1

10. Butyrate transport via diffusion (extracellular to periplasm)
   Butyrate (n-C4:0) [extracellular space] <-> Butyrate (n-C4:0) [periplasm]
   Genes: WP_089948916.1

11. Calcium (Ca+2) transport via diffusion (extracellular to periplasm), EC 3.6.3.8
   Calcium [extracellular space] <-> Calcium [periplasm]
   Genes: WP_089948916.1

12. Choline transport via diffusion (extracellular to periplasm)
   Choline [extracellular space] <-> Choline [periplasm]

13. Cellobiose transport transport via diffusion extracellular to periplasm
   Cellobiose [extracellular space] <-> Cellobiose [periplasm]
   Genes: WP_089948556.1

14. Cellobiose transport via permease
   Cellobiose [periplasm] -> Cellobiose [cytosol]

15. Chloride (Cl-1) transport via diffusion (extracellular to periplasm)
   Chloride [extracellular space] <-> Chloride [periplasm]
   Genes: WP_089948916.1

16. CO2 transport via diffusion (extracellular to periplasm)
   CO2 [extracellular space] <-> CO2 [periplasm]
   Genes: WP_089948916.1

17. Copper (Cu+2) transport via diffusion (extracellular to periplasm)
   Cu2+ [extracellular space] <-> Cu2+ [periplasm]
   Genes: WP_089948916.1

18. Cytidine transport via diffusion (extracellular to periplasm)
   Cytidine [extracellular space] <-> Cytidine [periplasm]

19. D-arabinose transport via diffusion (extracellular to periplasm)
   D Arabinose [extracellular space] <-> D Arabinose [periplasm]
   Genes: WP_089948556.1

20. Decanoate transport via diffusion (extracellular to periplasm)
   Decanoate (n-C10:0) [extracellular space] <-> Decanoate (n-C10:0) [periplasm]

21. Ethanesulfonate transport via diffusion (extracellular to periplasm)
   Ethanesulfonate [extracellular space] <-> Ethanesulfonate [periplasm]
   Genes: WP_089948916.1

22. Ethanol transport via diffusion (extracellular to periplasm)
   Ethanol [extracellular space] <-> Ethanol [periplasm]
   Genes: WP_089948916.1

23. Iron (II) transport via diffusion (extracellular to periplasm)
   Fe2+ [extracellular space] <-> Fe2+ [periplasm]
   Genes: WP_089948916.1

24. Iron (III) transport via diffusion (extracellular to periplasm)
   Fe3+ [extracellular space] <-> Fe3+ [periplasm]
   Genes: WP_089948916.1

25. Formate transport via diffusion (extracellular to periplasm)
   Formate [extracellular space] <-> Formate [periplasm]
   Genes: WP_089948916.1

26. D-fructose transport via diffusion (extracellular to periplasm)
   D-Fructose [extracellular space] <-> D-Fructose [periplasm]

27. Glycero-3-phosphocholine transport via diffusion (extracellular to periplasm)
   Sn-Glycero-3-phosphocholine [extracellular space] <-> Sn-Glycero-3-phosphocholine [periplasm]

28. Glycero-3-phospho-1-inositol transport via diffusion (extracellular to periplasm)
   Sn-Glycero-3-phospho-1-inositol [extracellular space] <-> Sn-Glycero-3-phospho-1-inositol [periplasm]

29. Glycerophosphserine transport via diffusion (extracellular to periplasm)
   Glycerophosphoserine [extracellular space] <-> Glycerophosphoserine [periplasm]

30. D-galacturonate transport via diffusion (extracellular to periplasm)
   D-Galacturonate [extracellular space] <-> D-Galacturonate [periplasm]
   Genes: WP_089948916.1

31. Glucose transport via diffusion (extracellular to periplasm)
   D-Glucose [extracellular space] <-> D-Glucose [periplasm]

32. D-glucuronat transport via diffusion (extracellular to periplasm)
   D-Glucuronate [extracellular space] <-> D-Glucuronate [periplasm]
   Genes: WP_089948916.1

33. Glycine betaine transport via diffusion (extracellular to periplasm)
   Glycine betaine [extracellular space] <-> Glycine betaine [periplasm]

34. Glycerol-2-phosphate transport via diffusion (extracellular to periplasm)
   Glycerol 2-phosphate [extracellular space] <-> Glycerol 2-phosphate [periplasm]

35. Glycerol transport via diffusion (extracellular to periplasm)
   Glycerol [extracellular space] <-> Glycerol [periplasm]
   Genes: WP_089948916.1

36. Glycine transport via diffusion (extracellular to periplasm)
   Glycine [extracellular space] <-> Glycine [periplasm]

37. Guanosine transport via diffusion (extracellular to periplasm)
   Guanosine [extracellular space] <-> Guanosine [periplasm]

38. Glutathione transport via diffusion (extracellular to periplasm)
   Reduced glutathione [extracellular space] <-> Reduced glutathione [periplasm]

39. H2O transport via diffusion (extracellular to periplasm)
   H2O [extracellular space] <-> H2O [periplasm]
   Genes: WP_089947515.1 or WP_089948916.1 (can also be spontaneous)

40. L-histidine transport via diffusion (extracellular to periplasm)
   L-Histidine [extracellular space] <-> L-Histidine [periplasm]

41. Proton transport via diffusion (extracellular to periplasm)
   H+ [extracellular space] <-> H+ [periplasm]
   Genes: WP_089948916.1

42. Hypoxanthine transport via diffusion (extracellular to periplasm)
   Hypoxanthine [extracellular space] <-> Hypoxanthine [periplasm]
   Genes: WP_089948916.1

43. L-isoleucine transport via diffusion (extracellular to periplasm)
   L-Isoleucine [extracellular space] <-> L-Isoleucine [periplasm]
   Genes: WP_089948916.1

44. Isethionate transport via diffusion (extracellular to periplasm)
   Isethionic acid [extracellular space] <-> Isethionic acid [periplasm]
   Genes: WP_089948916.1

45. Potassium transport via diffusion (extracellular to periplasm)
   Potassium [extracellular space] <-> Potassium [periplasm]
   Genes: WP_089948916.1

46. L-leucine transport via diffusion (extracellular to periplasm)
   L-Leucine [extracellular space] <-> L-Leucine [periplasm]
   Genes: WP_089948916.1

47. L-lysine transport via diffusion (extracellular to periplasm)
   L-Lysine [extracellular space] <-> L-Lysine [periplasm]
   Genes: WP_089948916.1

48. Methanol transport via diffusion (extracellular to periplasm)
   Methanol [extracellular space] <-> Methanol [periplasm]
   Genes: WP_089948916.1

49. L-methionine transport via diffusion (extracellular to periplasm)
   L-Methionine [extracellular space] <-> L-Methionine [periplasm]

50. Magnesium (Mg+2) transport via diffusion (extracellular to periplasm)
   Magnesium [extracellular space] <-> Magnesium [periplasm]
   Genes: WP_089948916.1

51. Manganese (Mn+2) transport via diffusion (extracellular to periplasm)
   Mn2+ [extracellular space] <-> Mn2+ [periplasm]
   Genes: WP_089948916.1

52. Molybdate transport via diffusion (extracellular to periplasm)
   Molybdate [extracellular space] <-> Molybdate [periplasm]
   Genes: WP_089948916.1

53. Sodium transport via diffusion (extracellular to periplasm)
   Sodium [extracellular space] <-> Sodium [periplasm]
   Genes: WP_089948916.1

54. Ammonia transport via diffusion (extracellular to periplasm)
   Ammonium [extracellular space] <-> Ammonium [periplasm]
   Genes: WP_089948916.1 (can also be spontaneous)

55. Nickel transport via diffusion (extracellular to periplasm)
   Nickel [extracellular space] <-> Nickel [periplasm]
   Genes: WP_089948916.1

56. Nitrite transport via diffusion (extracellular to periplasm)
   Nitrite [extracellular space] <-> Nitrite [periplasm]
   Genes: WP_089948916.1

57. Nitrate transport via diffusion (extracellular to periplasm)
   Nitrate [extracellular space] <-> Nitrate [periplasm]
   Genes: WP_089948916.1

58. Octanoate transport via diffusion (extracellular to periplasm)
   Octanoate (n-C8:0) [extracellular space] <-> Octanoate (n-C8:0) [periplasm]

59. Ornithine transport via diffusion (extracellular to periplasm)
   Ornithine [extracellular space] <-> Ornithine [periplasm]

60. Phosphate transport via diffusion (extracellular to periplasm)
   Phosphate [extracellular space] <-> Phosphate [periplasm]
   Genes: WP_089948916.1

61. Propionate transport via diffusion
   Propionate (n-C3:0) [extracellular space] <-> Propionate (n-C3:0) [periplasm]
   Genes: WP_089948916.1

62. L-Prolinylglycine transport via diffusion (extracellular to periplasm)
   L-Prolinylglycine [extracellular space] <-> L-Prolinylglycine [periplasm]

63. L-proline transport via diffusion (extracellular to periplasm)
   L-Proline [extracellular space] <-> L-Proline [periplasm]

64. Putrescine transport via diffusion (extracellular to periplasm)
   Putrescine [extracellular space] <-> Putrescine [periplasm]

65. Pyruvate transport via diffusion (extracellular to periplasm)
   Pyruvate [extracellular space] <-> Pyruvate [periplasm]
   Genes: WP_089948916.1

66. Raffinose transport transport via diffusion extracellular to periplasm
   Raffinose [extracellular space] <-> Raffinose [periplasm]
   Genes: WP_089948556.1

67. Ribose transport via diffusion (extracellular to periplasm)
   D-Ribose [extracellular space] <-> D-Ribose [periplasm]

68. Sulfate transport via diffusion (extracellular to periplasm)
   Sulfate [extracellular space] <-> Sulfate [periplasm]
   Genes: WP_089948916.1

69. Sucrose transport transport via diffusion (extracellular to periplasm)
   Sucrose [extracellular space] <-> Sucrose [periplasm]

70. Sulfoaceate transport via diffusion (extracellular to periplasm)
   Sulfoacetate [extracellular space] <-> Sulfoacetate [periplasm]
   Genes: WP_089948916.1

71. Taurine transport via diffusion (extracellular to periplasm)
   Taurine [extracellular space] <-> Taurine [periplasm]
   Genes: WP_089948916.1

72. L-threonine transport via diffusion (extracellular to periplasm)
   L-Threonine [extracellular space] <-> L-Threonine [periplasm]

73. L-tyrosine transport via diffusion (extracellular to periplasm)
   L-Tyrosine [extracellular space] <-> L-Tyrosine [periplasm]

74. L-valine transport via diffusion (extracellular to periplasm)
   L-Valine [extracellular space] <-> L-Valine [periplasm]
   Genes: WP_089948916.1

75. D-xylose transport via diffusion (extracellular to periplasm)
   D-Xylose [extracellular space] <-> D-Xylose [periplasm]

76. Zinc (Zn+2) transport via diffusion (extracellular to periplasm)
   Zinc [extracellular space] <-> Zinc [periplasm]
   Genes: WP_089948916.1

Genes: WP_089948556.1, WP_089948916.1, WP_089947515.1

Subsystem: Transport, Outer Membrane Porin